EMBL GEMs Deinococcus phoenicis 1P10ME: Glycolysis / Gluconeogenesis
Organism: Deinococcus phoenicis 1P10ME
23 reactions and 33 genes.
The model file names no subsystems; reactions are grouped by the subsystem or pathway that their identifiers have in BiGG, VMH, KEGG or MetaCyc, so a group may be only a fragment of its pathway.

reaction | equation | compartment | EC | gene rule | PMID
Alcohol dehydrogenase (ethanol, NADP) | Ethanol + Nicotinamide adenine dinucleotide phosphate <-> Acetaldehyde + H+ + Nicotinamide adenine dinucleotide phosphate - reduced | cytosol | 1.1.1.1, 1.1.1.184, 1.1.1.2 | WP_034359981.1 | -
Enolase | D-Glycerate 2-phosphate <-> H2O + Phosphoenolpyruvate | cytosol | 4.2.1.11 | WP_034354377.1 | -
Pyruvate kinase | ADP + H+ + Phosphoenolpyruvate -> ATP + Pyruvate | cytosol | 2.7.1.40 | WP_034354379.1 | -
L-lactate dehydrogenase | L-Lactate + Nicotinamide adenine dinucleotide <-> H+ + Nicotinamide adenine dinucleotide - reduced + Pyruvate | cytosol | 1.1.1.27 | WP_034353187.1 or WP_034358432.1 | -
Pyruvate dehydrogenase | Coenzyme A + Nicotinamide adenine dinucleotide + Pyruvate -> Acetyl-CoA + CO2 + Nicotinamide adenine dinucleotide - reduced | cytosol | 2.3.1.12 | (WP_034352322.1 and WP_034352327.1 and WP_034357145.1) or (WP_034352322.1 and WP_034352327.1 and WP_034360067.1) | -
Phosphoenolpyruvate synthase | ATP + H2O + Pyruvate -> AMP + 2 H+ + Phosphoenolpyruvate + Phosphate | cytosol | 2.7.9.2 | WP_034358442.1 | -
Glycine-cleavage complex | Nicotinamide adenine dinucleotide + Dihydrolipolprotein -> H+ + Nicotinamide adenine dinucleotide - reduced + Lipoylprotein | cytosol | 1.8.1.4 | WP_034357145.1 or WP_034360067.1 | -
Hexokinase (D-glucose:ATP) | ATP + D-Glucose -> ADP + D-Glucose 6-phosphate + H+ | cytosol | 2.7.1.2 | WP_034360609.1 or WP_081790840.1 | -
Glucose-6-phosphate isomerase | D-Glucose 6-phosphate <-> D-Fructose 6-phosphate | cytosol | 5.3.1.9 | WP_034356369.1 | -
Fructose 6-phosphate aldolase | D-Fructose 6-phosphate <-> Dihydroxyacetone + Glyceraldehyde 3-phosphate | cytosol | 4.1.2 | - | -
Fructose-bisphosphate aldolase | D-Fructose 1,6-bisphosphate <-> Dihydroxyacetone phosphate + Glyceraldehyde 3-phosphate | cytosol | 4.1.2.13 | WP_034352498.1 | -
Triose-phosphate isomerase | Dihydroxyacetone phosphate <-> Glyceraldehyde 3-phosphate | cytosol | 5.3.1.1 | WP_034357943.1 or WP_034357946.1 | -
Glyceraldehyde-3-phosphate dehydrogenase | Glyceraldehyde 3-phosphate + Nicotinamide adenine dinucleotide + Phosphate <-> 3-Phospho-D-glyceroyl phosphate + H+ + Nicotinamide adenine dinucleotide - reduced | cytosol | 1.2.1.59 | WP_034357947.1 | -
Phosphoglycerate kinase | 3-Phospho-D-glycerate + ATP <-> 3-Phospho-D-glyceroyl phosphate + ADP | cytosol | 2.7.2.3 | WP_034357946.1 | -
Phosphofructokinase | ATP + D-Fructose 6-phosphate -> ADP + D-Fructose 1,6-bisphosphate + H+ | cytosol | 2.7.1.11 | WP_034352010.1 | -
Fructose-bisphosphatase | D-Fructose 1,6-bisphosphate + H2O -> D-Fructose 6-phosphate + Phosphate | cytosol | 3.1.3.11 | WP_034357184.1 or WP_034357548.1 | -
PEPCK re | GTP + Oxaloacetate -> CO2 + GDP + Phosphoenolpyruvate | cytosol | 4.1.1.32 | WP_034357838.1 | -
Phosphoglycerate mutase | D-Glycerate 2-phosphate <-> 3-Phospho-D-glycerate | cytosol | 5.4.2.12 | WP_034357150.1 or WP_034357889.1 or WP_051517325.1 or WP_051517440.1 or WP_051517450.1 | -
1,4-alpha-glucan branching enzyme (glycogen -> bglycogen) | Glycogen -> Branching glycogen | cytosol | 2.4.1.18 | WP_034356239.1 | -
Glycogen debranching enzyme (bglycogen -> glycogen) | Branching glycogen -> Glycogen | cytosol | 2.4.1.18 | WP_034355255.1 | -
Glycogen phosphorylase | Glycogen + Phosphate -> D-Glucose 1-phosphate | cytosol | - | WP_034356239.1 or WP_034357834.1 | -
Glucose-1-phosphate adenylyltransferase | ATP + D-Glucose 1-phosphate + H+ -> ADPglucose + Diphosphate | cytosol | 2.7.7.27 | WP_034352743.1 or WP_034356377.1 | -
Glycogen synthase (ADPGlc) | ADPglucose -> ADP + Glycogen + H+ | cytosol | 2.4.1.21 | WP_034352768.1 or WP_034358017.1 | -